Fatty Acid Degradation in Alicyclobacillus vulcanalis DSM 16176
Subsystem of EMBL GEMs Alicyclobacillus vulcanalis DSM 16176, a genome-scale metabolic model of Alicyclobacillus vulcanalis DSM 16176. It holds 3 reactions and 9 genes.
The model file names no subsystems; reactions are grouped by the subsystem or pathway that their identifiers have in BiGG, VMH, KEGG or MetaCyc, so a group may be only a fragment of its pathway.

- Crotonoyl-CoA + H+ + NADH => Butanoyl-CoA + NAD+ in the cytosol. Acyl-CoA dehydrogenase (butanoyl-CoA) (EC 1.3.99.2), encoded by WP_076344957.1 or WP_076345310.1 or WP_076346221.1 or WP_076346710.1 or WP_076347776.1.
- H+ + Trans-Hex-2-enoyl-CoA + NADH => Hexanoyl-CoA (n-C6:0CoA) + NAD+ in the cytosol. Acyl-CoA dehydrogenase (hexanoyl-CoA) (EC 1.3.1.44), encoded by WP_076344957.1 or WP_076346710.1.
- ATP + CoA + Tetradecanoate (n-C14:0) => AMP + Diphosphate + Tetradecanoyl-CoA (n-C14:0CoA) in the cytosol. Fatty acid  CoA ligase  tetradecanoate, encoded by WP_076344260.1 or WP_076345796.1 or WP_076346686.1 or WP_084182573.1.